Chorismate biosynthesis in Saccharomyces cerevisiae RM11-1a

Class: Metabolic intermediate biosynthesis. Proteins placed by automatic annotation (unreviewed entries).

Sub-pathway: chorismate from D-erythrose 4-phosphate and phosphoenolpyruvate
Step 7 of 7: chorismate synthase (EC 4.2.3.5). Genes: SCRG_01142 (B3LHK3)
  5-O-(1-carboxyvinyl)-3-phosphoshikimate = chorismate + phosphate [RHEA:21020]
